Fatty acid biosynthesis in Arsenicibacter rosenii

Class: Lipid metabolism. Proteins placed by automatic annotation (unreviewed entries).

Member: beta-ketoacyl-[acyl-carrier-protein] synthase III (EC 2.3.1.180). Genes: fabH (BLX24_24810, A0A1S2VDB4), fabH (BLX24_01660, A0A1S2VPY6)
  malonyl-[ACP] + acetyl-CoA + H(+) = 3-oxobutanoyl-[ACP] + CO2 + CoA [RHEA:12080]
Member: 3-oxoacyl-[acyl-carrier-protein] reductase (EC 1.1.1.100). Genes: BLX24_17395 (A0A1S2VGI4), BLX24_14035 (A0A1S2VLK5)
  a (3R)-hydroxyacyl-[ACP] + NADP(+) = a 3-oxoacyl-[ACP] + NADPH + H(+) [RHEA:17397]
Member: beta-ketoacyl-[acyl-carrier-protein] synthase I (EC 2.3.1.41); beta-ketoacyl-[acyl-carrier-protein] synthase II (EC 2.3.1.179). Genes: BLX24_21775 (A0A1S2VGG8), BLX24_15685 (A0A1S2VI66)
  a fatty acyl-[ACP] + malonyl-[ACP] + H(+) = a 3-oxoacyl-[ACP] + holo-[ACP] + CO2 [RHEA:22836]
  (9Z)-hexadecenoyl-[ACP] + malonyl-[ACP] + H(+) = 3-oxo-(11Z)-octadecenoyl-[ACP] + holo-[ACP] + CO2 [RHEA:55040]
Other members. Genes: acpP (BLX24_21770, A0A1S2VE04), BLX24_24800 (A0A1S2VES0)
